Pathway: Propanoate metabolism - Suncus etruscus (white-toothed pygmy shrew)
KEGG pathway setr00640
Organism: Suncus etruscus (white-toothed pygmy shrew) (Eukaryotes > Animals > Mammals > Eulipotyphla)
Genes are placed on KEGG's reference pathway by orthology. The organism may not use every step.
Class: Metabolism > Carbohydrate metabolism

Propanoyl-CoA metabolism, propanoyl-CoA => succinyl-CoA (module M00741, complete in this genome)
1. Propanoyl-CoA => (S)-Methylmalonyl-CoA. ATP + Propanoyl-CoA + HCO3- <=> ADP + Orthophosphate + (S)-Methylmalonyl-CoA (R01859, EC 6.4.1.3). Catalysed by propionyl-CoA carboxylase alpha subunit: PCCA (126016090); propionyl-CoA carboxylase beta subunit: PCCB (126012150).
2. (S)-Methylmalonyl-CoA <=> (R)-Methylmalonyl-CoA. (R)-Methylmalonyl-CoA <=> (S)-Methylmalonyl-CoA (R02765, EC 5.1.99.1). Catalysed by methylmalonyl-CoA/ethylmalonyl-CoA epimerase: 125999473, MCEE (126021848).
3. (R)-Methylmalonyl-CoA <=> Succinyl-CoA (R00833, EC 5.4.99.2). Catalysed by methylmalonyl-CoA mutase: MMUT (125996396).

Malonate semialdehyde pathway, propanoyl-CoA => acetyl-CoA (module M00013, partly present)
1. Propanoyl-CoA <=> Propenoyl-CoA. Electron-transferring flavoprotein + Propanoyl-CoA <=> Reduced electron-transferring flavoprotein + Propenoyl-CoA (R04432, EC 1.3.8.1). Catalysed by butyryl-CoA dehydrogenase: ACADS (126000621). Alternatively: Propanoyl-CoA + Oxygen <=> Propenoyl-CoA + Hydrogen peroxide (R12356, EC 1.3.3.6). Catalysed by acyl-CoA oxidase: ACOX1 (126004317), ACOX3 (126020941).
2. Propenoyl-CoA <=> 3-Hydroxypropionyl-CoA. 3-Hydroxypropionyl-CoA <=> Propenoyl-CoA + H2O (R03045, EC 4.2.1.17). Catalysed by enoyl-CoA hydratase: ECHS1 (126033579); enoyl-CoA hydratase / 3-hydroxyacyl-CoA dehydrogenase / 3,2-trans-enoyl-CoA isomerase: EHHADH (126012106); enoyl-CoA hydratase / long-chain 3-hydroxyacyl-CoA dehydrogenase: HADHA (126024031).
3. 3-Hydroxypropionyl-CoA => 3-Hydroxypropanoate. 3-Hydroxypropanoate + CoA <=> 3-Hydroxypropionyl-CoA + H2O (R03158, EC 3.1.2.4). Catalysed by 3-hydroxyisobutyryl-CoA hydrolase: HIBCH (126009013).
4. 3-Hydroxypropanoate <=> 3-Oxopropanoate. Reaction R01608. No gene is listed for this step.
5. 3-Oxopropanoate => Acetyl-CoA. 3-Oxopropanoate + CoA + NAD+ <=> Acetyl-CoA + CO2 + NADH + H+ (R00705, EC 1.2.1.18, 1.2.1.27). Catalysed by malonate-semialdehyde dehydrogenase (acetylating) / methylmalonate-semialdehyde dehydrogenase: ALDH6A1 (126004012). Alternatively: 3-Oxopropanoate + CoA + NADP+ <=> Acetyl-CoA + CO2 + NADPH + H+ (R00706, EC 1.2.1.18). Catalysed by malonate-semialdehyde dehydrogenase (acetylating) / methylmalonate-semialdehyde dehydrogenase: ALDH6A1.

Further reactions
- Propanoyl-CoA <=> Propionyladenylate. Propionyladenylate + CoA <=> AMP + Propanoyl-CoA (R00926, EC 6.2.1.1, 6.2.1.17). Catalysed by acetyl-CoA synthetase: ACSS1 (126013244), ACSS2 (126017503); propionyl-CoA synthetase: ACSS3 (126022473).
- Propionyladenylate <=> Propanoate. ATP + Propanoate <=> Diphosphate + Propionyladenylate (R01354, EC 6.2.1.1, 6.2.1.17). Catalysed by acetyl-CoA synthetase: ACSS1, ACSS2; propionyl-CoA synthetase: ACSS3.
- Thiamin diphosphate + 2-Oxobutanoate => 2-(alpha-Hydroxypropyl)thiamine diphosphate. 2-Oxobutanoate + Thiamin diphosphate <=> 2-(alpha-Hydroxypropyl)thiamine diphosphate + CO2 (R10996, EC 1.2.4.4). Catalysed by 2-oxoisovalerate dehydrogenase E1 component subunit alpha: BCKDHA (126028138); 2-oxoisovalerate dehydrogenase E1 component subunit beta: BCKDHB (126006734).
- 2-(alpha-Hydroxypropyl)thiamine diphosphate + Enzyme N6-(lipoyl)lysine <=> Enzyme N6-(S-propyldihydrolipoyl)lysine + Thiamin diphosphate (R10997, EC 1.2.4.4). Catalysed by 2-oxoisovalerate dehydrogenase E1 component subunit alpha: BCKDHA; 2-oxoisovalerate dehydrogenase E1 component subunit beta: BCKDHB.
- Enzyme N6-(S-propyldihydrolipoyl)lysine => Enzyme N6-(dihydrolipoyl)lysine + Propanoyl-CoA. Propanoyl-CoA + Enzyme N6-(dihydrolipoyl)lysine <=> CoA + Enzyme N6-(S-propyldihydrolipoyl)lysine (R10998, EC 2.3.1.168). Catalysed by 2-oxoisovalerate dehydrogenase E2 component (dihydrolipoyl transacylase): DBT (125997296).
- Enzyme N6-(dihydrolipoyl)lysine => Enzyme N6-(lipoyl)lysine. Enzyme N6-(dihydrolipoyl)lysine + NAD+ <=> Enzyme N6-(lipoyl)lysine + NADH + H+ (R07618, EC 1.8.1.4). Catalysed by dihydrolipoyl dehydrogenase: DLD (126022408).
- beta-Alanine <=> 3-Oxopropanoate. beta-Alanine + 2-Oxoglutarate <=> 3-Oxopropanoate + L-Glutamate (R00908, EC 2.6.1.19). Catalysed by 4-aminobutyrate aminotransferase / (S)-3-amino-2-methylpropionate transaminase: ABAT (126001248).
- Acetyl-CoA => Malonyl-CoA. ATP + Acetyl-CoA + HCO3- <=> ADP + Orthophosphate + Malonyl-CoA (R00742, EC 6.4.1.2). Catalysed by acetyl-CoA carboxylase / biotin carboxylase 2: ACACB (126031109); acetyl-CoA carboxylase / biotin carboxylase 1: ACACA (126007770).
- Malonyl-CoA => Acetyl-CoA. Malonyl-CoA <=> Acetyl-CoA + CO2 (R00233, EC 4.1.1.9). Catalysed by malonyl-CoA decarboxylase: MLYCD (126027240).
- (S)-Methylmalonyl-CoA => Propanoyl-CoA. (S)-Methylmalonyl-CoA <=> Propanoyl-CoA + CO2 (R00923, EC 4.1.1.-). Catalysed by ethylmalonyl-CoA/methylmalonyl-CoA decarboxylase: ECHDC1 (126005854).
- (S)-Methylmalonate semialdehyde => Propanoyl-CoA. (S)-Methylmalonate semialdehyde + CoA + NAD+ <=> Propanoyl-CoA + CO2 + NADH + H+ (R00935, EC 1.2.1.27). Catalysed by malonate-semialdehyde dehydrogenase (acetylating) / methylmalonate-semialdehyde dehydrogenase: ALDH6A1.
- Succinate <=> Succinyl-CoA. GTP + Succinate + CoA <=> GDP + Orthophosphate + Succinyl-CoA (R00432, EC 6.2.1.4). Catalysed by succinyl-CoA synthetase alpha subunit: SUCLG1 (126024503); succinyl-CoA synthetase beta subunit: SUCLG2 (126014381), 126015699, SUCLA2 (126016232), 126033852.
- 2-Hydroxybutanoic acid <=> 2-Oxobutanoate. 2-Hydroxybutanoic acid + NAD+ <=> 2-Oxobutanoate + NADH + H+ (R01000, EC 1.1.1.27). Catalysed by L-lactate dehydrogenase: 125996450, 126007406, LDHA (126018942), 126018958, LDHB (126022808).

Compounds on the reference map, across all species
Acetyl-CoA; Oxaloacetate; Succinate; Thiamin diphosphate; Malonyl-CoA; Succinyl-CoA; beta-Alanine; Propanoyl-CoA; 2-Oxobutanoate; Glycerone phosphate; Propanoate; (S)-Lactate; 3-Oxopropanoate; (S)-Lactaldehyde; Propanal; Acrylic acid; Methylglyoxal; Propane-1,2-diol; (S)-Methylmalonyl-CoA; Propynoate; Lactoyl-CoA; Propenoyl-CoA; 3-Hydroxypropanoate; (R)-Methylmalonyl-CoA; Methylmalonate; 2-Methylcitrate; beta-Alanyl-CoA; Propanoyl phosphate; (Z)-But-2-ene-1,2,3-tricarboxylate; (2S,3R)-3-Hydroxybutane-1,2,3-tricarboxylate; Hydroxyacetone; 3-Hydroxypropionyl-CoA; Propane-1-ol; Propionyladenylate; 2-Hydroxybutanoic acid; 3-Oxopropionyl-CoA; (S)-Methylmalonate semialdehyde; Enzyme N6-(lipoyl)lysine; Enzyme N6-(dihydrolipoyl)lysine; 2-(alpha-Hydroxypropyl)thiamine diphosphate; Enzyme N6-(S-propyldihydrolipoyl)lysine; 2-Methyl-trans-aconitate

Modules complete in this genome
- Propanoyl-CoA metabolism, propanoyl-CoA => succinyl-CoA (M00741)

Related pathways
- Glycolysis / Gluconeogenesis; Citrate cycle (TCA cycle); Glycine, serine and threonine metabolism; Cysteine and methionine metabolism; Valine, leucine and isoleucine degradation; beta-Alanine metabolism; Pyruvate metabolism; Pantothenate and CoA biosynthesis
